One subsystem of EMBL GEMs Thermoanaerobacterium xylanolyticum LX 11, a genome-scale metabolic model of Thermoanaerobacterium xylanolyticum LX 11: 74 reactions and 67 genes.
The model file names no subsystems; reactions are grouped by the subsystem or pathway that their identifiers have in BiGG, VMH, KEGG or MetaCyc, so a group may be only a fragment of its pathway.

reaction | equation | compartment | EC | gene rule | PMID
N-Acetylneuraminate lyase | N-Acetylneuraminate → N-Acetyl-D-mannosamine + Pyruvate | cytosol | 4.1.3.3 | - | -
N-acetyl-D-mannosamine kinase | N-Acetyl-D-mannosamine + ATP → N-Acetyl-D-mannosamine 6-phosphate + ADP + H+ | cytosol | 2.7.1.60 | WP_013787334.1 | -
N-acetylmannosamine 6-phosphate epimerase | N-Acetyl-D-mannosamine 6-phosphate ⇌ N-Acetyl-D-glucosamine 6-phosphate | cytosol | 5.1.3.9 | - | -
N-acetylglucosamine-6-phosphate deacetylase | N-Acetyl-D-glucosamine 6-phosphate + H2O → Acetate + D-Glucosamine 6-phosphate | cytosol | 3.5.1.25 | WP_013788658.1 | -
Glucosamine-6-phosphate deaminase | D-Glucosamine 6-phosphate + H2O → D-Fructose 6-phosphate + Ammonium | cytosol | 3.5.99.6 | WP_013787899.1 | -
D-fructose 6-phosphate phosphatase | D-Fructose 6-phosphate + H2O → D-Fructose + Phosphate | cytosol | - | WP_013787215.1 | -
Hexokinase (D-fructose:ATP) | ATP + D-Fructose → ADP + D-Fructose 6-phosphate + H+ | cytosol | 2.7.1.4 | WP_013787720.1 | -
Mannitol-1-phosphate 5-dehydrogenase | D-Mannitol 1-phosphate + NAD+ ⇌ D-Fructose 6-phosphate + H+ + NADH | cytosol | 1.1.1.17 | WP_013787728.1 | -
Mannose-6-phosphate isomerase | D-Mannose 6-phosphate ⇌ D-Fructose 6-phosphate | cytosol | 5.3.1.8 | WP_013787261.1 or WP_013787617.1 | -
Xylose isomerase | D-Glucose ⇌ D-Fructose | cytosol | 5.3.1.5 | WP_013788885.1 | -
Alcohol dehydrogenase (butanol) | NAD+ + Butanol ⇌ Butanal + H+ + NADH | cytosol | 1.1.1, 1.1.1.- | WP_013789042.1 | -
Altronate hydrolase | D-Altronate → 2-Dehydro-3-deoxy-D-gluconate + H2O | cytosol | 4.2.1.7 | WP_013788791.1 | -
2-dehydro-3-deoxygluconokinase | 2-Dehydro-3-deoxy-D-gluconate + ATP → 2-Dehydro-3-deoxy-D-gluconate 6-phosphate + ADP + H+ | cytosol | 2.7.1.45 | WP_013788879.1 | -
L-fucose isomerase | D Arabinose ⇌ D-Ribulose | cytosol | 5.3.1.3 | WP_013788019.1 | -
L-arabinose isomerase | L-Arabinose ⇌ L-Ribulose | cytosol | 5.3.1.4 | WP_013787356.1 | -
L-ribulokinase (L-ribulose) | ATP + L-Ribulose → ADP + H+ + L-Ribulose 5-phosphate | cytosol | 2.7.1.16 | WP_013787357.1 | -
L-ribulose-phosphate 4-epimerase | L-Ribulose 5-phosphate ⇌ D-Xylulose 5-phosphate | cytosol | 5.1.3.4 | WP_013787358.1 or WP_013788870.1 | -
Arginine deiminase | L-Arginine + H2O → L-Citrulline + Ammonium | cytosol | 3.5.3.6 | WP_013786994.1 | -
L-ascorbate 6-phosphate lactonase | L-ascorbate-6-phosphate + H2O → 3-keto-L-gulonate-6-phosphate + H+ | cytosol | 3.1.1.- | WP_013788873.1 | -
3-keto-L-gulonate 6-phosphate decarboxylase | 3-keto-L-gulonate-6-phosphate + H+ → CO2 + L-Xylulose 5-phosphate | cytosol | 4.1.1.85 | - | -
L-xylulose 5-phosphate 3-epimerase | L-Xylulose 5-phosphate → L-Ribulose 5-phosphate | cytosol | 5.1.3.22 | WP_013788870.1 or WP_013788871.1 | -
3,5-cyclic-nucleotide phosphodiesterase | H2O + Cyclic diguanosine monophosphate → H+ + 5-Phosphoguanylyl(3->5)guanosine | cytosol | - | WP_013786872.1 or WP_013787452.1 or WP_013787851.1 or WP_013788648.1 or WP_013788762.1 or WP_041592039.1 | -
Fatty acid oxidation (Butanoyl-CoA ) | Butanoyl-CoA + FAD + H2O + NAD+ → Acetoacetyl-CoA + FADH2 + H+ + NADH | cytosol | - | - | -
Beta-fructofuranosidase | H2O + Sucrose 6-phosphate → D-Fructose + D-Glucose 6-phosphate | cytosol | 3.2.1.26 | WP_013787719.1 or WP_013788705.1 | -
Phosphoglucomutase | D-Glucose 1-phosphate ⇌ D-Glucose 6-phosphate | cytosol | 5.4.2.5 | WP_013787606.1 | -
Alpha,alpha-trehalose-phosphate synthase (UDP-forming) | D-Glucose 6-phosphate + UDPglucose → H+ + Alpha,alpha'-Trehalose 6-phosphate + UDP | cytosol | 2.4.1.15 | - | -
Trehalose-6-phosphate hydrolase | H2O + Alpha,alpha'-Trehalose 6-phosphate → D-Glucose 6-phosphate + D-Glucose | cytosol | 3.2.1.93 | WP_013787722.1 | -
Fructose-1-phosphate kinase | ATP + D-Fructose 1-phosphate → ADP + D-Fructose 1,6-bisphosphate + H+ | cytosol | 2.7.1.56 | WP_013788957.1 | -
A-galactosidase (melibiose) | H2O + Melibiose → D-Galactose + D-Glucose | cytosol | 3.2.1.22 | WP_013788774.1 or WP_041592193.1 | -
Galactokinase | ATP + D-Galactose ⇌ ADP + Alpha-D-Galactose 1-phosphate + H+ | cytosol | 2.7.1.6 | WP_013787370.1 | -
Glycolate oxidase | 2-Demethylmenaquinone 8 + Glycolate → 2-Demethylmenaquinol 8 + Glyoxylate | cytosol | - | - | -
Gluconokinase | ATP + D-Gluconate → 6-Phospho-D-gluconate + ADP + H+ | cytosol | 2.7.1.12 | WP_013788785.1 | -
Glucuronate isomerase (D-glucuronate) | D-Glucuronate ⇌ D-Fructuronate | cytosol | 5.3.1.12 | WP_013788799.1 | -
Mannonate oxidoreductase | D-Mannonate + NAD+ ⇌ D-Fructuronate + H+ + NADH | cytosol | 1.1.1.57 | WP_013788783.1 | -
Glucuronate isomerase (D-galacturonate) | D-Galacturonate ⇌ D-Tagaturonate | cytosol | 5.3.1.12 | WP_013788799.1 | -
Tagaturonate reductase | D-Altronate + NAD+ ⇌ H+ + NADH + D-Tagaturonate | cytosol | 1.1.1.58 | WP_041592258.1 | -
Hydroxypyruvate reductase (NADH) | H+ + Hydroxypyruvate + NADH → (R)-Glycerate + NAD+ | cytosol | 1.1.1.81 | WP_013788984.1 | -
Ketoinositol reductase | Myo-Inositol + NADP+ ⇌ H+ + NADPH + 2-Inosose | cytosol | - | WP_013787340.1 or WP_013787343.1 | -
Maltodextrin glucosidase (maltoheptaose) | H2O + Maltoheptaose → D-Glucose + Maltohexaose | cytosol | 3.2.1.20 | WP_041592065.1 or WP_041592193.1 | -
Maltodextrin glucosidase (maltohexaose) | H2O + Maltohexaose → D-Glucose + Maltopentaose | cytosol | 3.2.1.20 | WP_041592065.1 or WP_041592193.1 | -
Maltodextrin glucosidase (maltopentaose) | H2O + Maltopentaose → D-Glucose + Maltotetraose | cytosol | 3.2.1.74 | WP_041592065.1 or WP_041592193.1 | -
Maltodextrin glucosidase (maltotetraose) | H2O + Maltotetraose → D-Glucose + Maltotriose | cytosol | - | WP_041592065.1 or WP_041592193.1 | -
Maltodextrin glucosidase (maltotriose) | H2O + Maltotriose → D-Glucose + Maltose | cytosol | 3.2.1.20 | WP_041592065.1 or WP_041592193.1 | -
Maltose trehalose isomerase | Trehalose ⇌ Maltose | cytosol | 5.4.99.16 | WP_013788811.1 | -
Methylmalonyl-CoA mutase | Succinyl-CoA → (R)-Methylmalonyl-CoA | cytosol | 5.4.99.2 | WP_013788389.1 and WP_013788390.1 | -
Methylmalonyl-CoA epimerase | (R)-Methylmalonyl-CoA ⇌ (S)-Methylmalonyl-CoA | cytosol | 5.1.99.1 | WP_013788387.1 | -
Methylmalonyl-CoA decarboxylase | H+ + (S)-Methylmalonyl-CoA → CO2 + Propanoyl-CoA | cytosol | 4.1.1.9 | - | -
Pyruvate synthase | 2-Oxobutanoate + CoA + Ferredoxin (oxidized form 4:2) ⇌ CO2 + H+ + Propanoyl-CoA + Ferredoxin (reduced form 4:2) | cytosol | - | - | -
Phosphate acetyltransferase | Phosphate + Propanoyl-CoA → CoA + Propanoyl phosphate | cytosol | 2.3.1.8 | WP_013788142.1 | -
Propionate kinase | ADP + Propanoyl phosphate ⇌ ATP + Propionate (n-C3:0) | cytosol | 2.7.2.15 | WP_013788141.1 | -
Acetate-CoA ligase (ADP-forming) | ATP + CoA + Propionate (n-C3:0) → ADP + Phosphate + Propanoyl-CoA | cytosol | 6.2.1.13 | - | -
D-mannonate hydrolyase | D-Mannonate → 2-Dehydro-3-deoxy-D-gluconate + H2O | cytosol | 4.2.1.8 | WP_013788507.1 | -
2-Oxobutanoate formate lyase | 2-Oxobutanoate + CoA → Formate + Propanoyl-CoA | cytosol | 2.3.1.54 | WP_013786888.1 or (WP_013786888.1 and WP_013786889.1) | -
Phosphofructokinase | ATP + D-Tagatose 6-phosphate → ADP + H+ + D-Tagatose 1,6-biphosphate | cytosol | 2.7.1.56 | WP_013787434.1 or WP_013787741.1 | -
Tagatose-bisphosphate aldolase | D-Tagatose 1,6-biphosphate ⇌ Dihydroxyacetone phosphate + Glyceraldehyde 3-phosphate | cytosol | 4.1.2.40 | - | -
Glycerol-3-phosphate dehydrogenase (NADP) | Glycerol 3-phosphate + NADP+ ⇌ Dihydroxyacetone phosphate + H+ + NADPH | cytosol | 1.1.1.94 | WP_013787865.1 | -
Rhamnulose-1-phosphate aldolase | L-Rhamnulose 1-phosphate ⇌ Dihydroxyacetone phosphate + L-Lactaldehyde | cytosol | 4.1.2.19 | - | -
Lactaldehyde dehydrogenase | H2O + L-Lactaldehyde + NAD+ → 2 H+ + L-Lactate + NADH | cytosol | 1.2.1.22 | WP_013789042.1 | -
Phosphomannomutase | D-Mannose 1-phosphate ⇌ D-Mannose 6-phosphate | cytosol | 5.4.2.8 | WP_013787261.1 or WP_013788474.1 | -
Propanediol dehydratase | (S)-Propane-1,2-diol → H2O + Propanal | cytosol | 4.2.1.28 | WP_013788839.1 and WP_013788840.1 and WP_013788841.1 | -
Phosphopentomutase | Alpha-D-Ribose 1-phosphate ⇌ Alpha-D-Ribose 5-phosphate | cytosol | 5.4.2, 5.4.2.2, 5.4.2.7 | WP_013788682.1 | -
Ribose 5-phosphate phosphatase | H2O + Alpha-D-Ribose 5-phosphate → Phosphate + D-Ribose | cytosol | - | WP_013787215.1 | -
Ribokinase | ATP + D-Ribose → ADP + H+ + Alpha-D-Ribose 5-phosphate | cytosol | 2.7.1.15 | - | -
Phosphopentomutase 2 (deoxyribose) | 2-Deoxy-D-ribose 1-phosphate ⇌ 2-Deoxy-D-ribose 5-phosphate | cytosol | 5.4.2.7 | WP_013788682.1 | -
Deoxyribose-phosphate aldolase | 2-Deoxy-D-ribose 5-phosphate → Acetaldehyde + Glyceraldehyde 3-phosphate | cytosol | 4.1.2.4 | WP_013788266.1 | -
L-rhamnose isomerase | L-Rhamnose ⇌ L-Rhamnulose | cytosol | 5.3.1.14 | WP_013788824.1 | -
Rhamnulokinase | ATP + L-Rhamnulose → ADP + H+ + L-Rhamnulose 1-phosphate | cytosol | 2.7.1.5 | WP_013788823.1 | -
Sucrose hydrolyzing enzyme | H2O + Sucrose → D-Fructose + D-Glucose | cytosol | 3.2.1.48 | WP_013787719.1 or WP_013788705.1 | -
Alpha,alpha-trehalase | H2O + Trehalose → 2 D-Glucose | cytosol | 3.2.1.28 | - | -
UDPglucose 4-epimerase | UDPglucose ⇌ UDPgalactose | cytosol | 5.1.3.2 | WP_013787371.1 or WP_013788307.1 or WP_013788631.1 | -
Xylose isomerase | D-Xylose ⇌ D-Xylulose | cytosol | 5.3.1.5 | WP_013788885.1 | -
Xylulokinase | ATP + D-Xylulose → ADP + H+ + D-Xylulose 5-phosphate | cytosol | 2.7.1.17 | WP_013788884.1 | -
Glycerol-3-phosphatase | Glycerol 3-phosphate + H2O → Glycerol + Phosphate | cytosol | 3.1.3.21 | WP_013787215.1 | -
Glycerol kinase | ATP + Glycerol → ADP + Glycerol 3-phosphate + H+ | cytosol | 2.7.1.30 | WP_013787284.1 | -

Genes: WP_013788658.1, WP_013789042.1, WP_013788791.1, WP_013787334.1, WP_013788019.1, WP_013787356.1, WP_013786994.1, WP_013788873.1, WP_013786872.1, WP_013787452.1, WP_013787851.1, WP_013788648.1, WP_013788762.1, WP_041592039.1, WP_013788879.1, WP_013788266.1, WP_013787215.1, WP_013787719.1, WP_013788705.1, WP_013788957.1, WP_013787865.1, WP_013787899.1, WP_013787370.1, WP_013788774.1, WP_041592193.1, WP_013787284.1, WP_013788785.1, WP_013788799.1, WP_013787720.1, WP_013788984.1, WP_013787340.1, WP_013787343.1, WP_013787728.1, WP_013787261.1, WP_013787617.1, WP_013788783.1, WP_041592065.1, WP_013788387.1, WP_013788389.1, WP_013788390.1, WP_013788507.1, WP_013788811.1, WP_013786888.1, WP_013786889.1, WP_013787434.1, WP_013787741.1, WP_013787606.1, WP_013788474.1, WP_013788141.1, WP_013788839.1, WP_013788840.1, WP_013788841.1, WP_013788682.1, WP_013788142.1, WP_013787357.1, WP_013787358.1, WP_013788870.1, WP_013788824.1, WP_013788823.1, WP_041592258.1, WP_013787722.1, WP_013787371.1, WP_013788307.1, WP_013788631.1, WP_013788871.1, WP_013788885.1, WP_013788884.1

Subsystem: Alternate Carbon Metabolism